A KEGG organism pathway
Organism: Neisseria brasiliensis (Prokaryotes > Bacteria > Betaproteobacteria > Neisseria)
Projected from a reference pathway through KEGG orthologs, so not all of it need apply to this organism.

Reactions
  L-Leucine <=> 4-Methyl-2-oxopentanoate. L-Leucine + 2-Oxoglutarate <=> 4-Methyl-2-oxopentanoate + L-Glutamate (R01090, EC 2.6.1.42). Catalysed by branched-chain amino acid aminotransferase: ilvE (GJV52_02995).
  Enzyme N6-(dihydrolipoyl)lysine => Enzyme N6-(lipoyl)lysine. Enzyme N6-(dihydrolipoyl)lysine + NAD+ <=> Enzyme N6-(lipoyl)lysine + NADH + H+ (R07618, EC 1.8.1.4). Catalysed by dihydrolipoyl dehydrogenase: lpdA (GJV52_09360), lpdA (GJV52_11200), GJV52_11570.
  (S)-Methylmalonate semialdehyde => Methylmalonate. (S)-Methylmalonate semialdehyde + NAD+ + H2O <=> Methylmalonate + NADH + H+ (R03869, EC 1.2.1.3). Catalysed by aldehyde dehydrogenase (NAD+): GJV52_00495.
  L-Valine <=> 3-Methyl-2-oxobutanoic acid. L-Valine + 2-Oxoglutarate <=> 3-Methyl-2-oxobutanoic acid + L-Glutamate (R01214, EC 2.6.1.42). Catalysed by branched-chain amino acid aminotransferase: ilvE.
  L-Isoleucine <=> (S)-3-Methyl-2-oxopentanoic acid. L-Isoleucine + 2-Oxoglutarate <=> (S)-3-Methyl-2-oxopentanoic acid + L-Glutamate (R02199, EC 2.6.1.42). Catalysed by branched-chain amino acid aminotransferase: ilvE.

Compounds on the reference map, across all species
Acetyl-CoA; Thiamin diphosphate; Succinyl-CoA; Propanoyl-CoA; L-Leucine; 3-Methyl-2-oxobutanoic acid; Acetoacetate; L-Valine; 4-Methyl-2-oxopentanoate; Acetoacetyl-CoA; 2-Methyl-3-oxopropanoate; (S)-3-Hydroxy-3-methylglutaryl-CoA; L-Isoleucine; 2-Methylpropanoyl-CoA; (S)-3-Methyl-2-oxopentanoic acid; (S)-Methylmalonyl-CoA; (R)-3-Amino-2-methylpropanoate; (R)-Methylmalonyl-CoA; Methylmalonate; 3-Methylbutanoyl-CoA; 3-Methylcrotonyl-CoA; 3-Methylglutaconyl-CoA; L-3-Aminoisobutanoate; 2-Methylacetoacetyl-CoA; 2-Methylbut-2-enoyl-CoA; 2-Methylprop-2-enoyl-CoA; (2S,3S)-3-Hydroxy-2-methylbutanoyl-CoA; Branched chain fatty acid; 3-Hydroxyisovaleryl-CoA; (S)-3-Hydroxyisobutyryl-CoA; (S)-3-Hydroxyisobutyrate; (S)-Methylmalonate semialdehyde; Enzyme N6-(lipoyl)lysine; Enzyme N6-(dihydrolipoyl)lysine; 3-Methyl-1-hydroxybutyl-ThPP; [Dihydrolipoyllysine-residue (2-methylpropanoyl)transferase] S-(3-methylbutanoyl)dihydrolipoyllysine; 2-Methyl-1-hydroxypropyl-ThPP; [Dihydrolipoyllysine-residue (2-methylpropanoyl)transferase] S-(2-methylpropanoyl)dihydrolipoyllysine; 2-Methyl-1-hydroxybutyl-ThPP; [Dihydrolipoyllysine-residue (2-methylpropanoyl)transferase] S-(2-methylbutanoyl)dihydrolipoyllysine; (S)-2-Methylbutanoyl-CoA; 3-Hydroxyisovalerate

Name of this pathway: Valine, leucine and isoleucine degradation - Neisseria brasiliensis
KEGG pathway nbl00280
Class: Metabolism > Amino acid metabolism

Related pathways
  Citrate cycle (TCA cycle); Pyrimidine metabolism; Valine, leucine and isoleucine biosynthesis; Propanoate metabolism; Terpenoid backbone biosynthesis
